A KEGG organism pathway
Organism: Thermococcus celer (Prokaryotes > Archaea > Methanobacteriota > Thermococcus)
Genes are placed on KEGG's reference pathway by orthology. The organism may not use every step.
Only part of this genome's gene assignments is listed here.

## Genes
A3L02_03045: anion transporter [K01551; EC 7.3.2.7, 7.3.-.-]
ffs (A3L02_04420): signal recognition particle 4.5S RNA [K01983]
A3L02_00300: signal recognition particle [K03106; EC 3.6.5.4]
secE (A3L02_09810): protein transport protein SEC61 subunit gamma and related proteins [K07342]
A3L02_01640: signal peptidase I [K13280; EC 3.4.21.89]
A3L02_07650: S26 family signal peptidase [K13280; EC 3.4.21.89]
A3L02_07730: S26 family signal peptidase [K13280; EC 3.4.21.89]

The pathway described above: Protein export - Thermococcus celer
KEGG pathway tce03060
Class: Genetic Information Processing > Folding, sorting and degradation

The protein export is the active transport of proteins from the cytoplasm to the exterior of the cell, or to the periplasmic compartment in Gram-negative bacteria. The sec dependent pathway is the general protein export system that transports newly synthesized proteins into or across the cell membrane. The translocation channel is formed from a conserved trimeric membrane protein complex, called the Sec61/SecY complex. The twin-arginine translocation (Tat) pathway is another protein transport system that transports folded proteins in bacteria, archaea, and chloroplasts. Many Tat systems comprise three functionally different membrane proteins, TatA, TatB, and TatC, but TatA and TatE seem to have overlapping functions, with TatA having by far the more important role.
